AGORA2 Enterococcus saccharolyticus 30 1: Plant polysaccharide degradation
Organism: Enterococcus saccharolyticus 30 1
13 reactions and 25 genes.

reaction | equation | compartment | EC | gene rule | PMID
ABGAFT: UDP-apiose:apigenin 7-O-beta-D-glucoside 2-O-beta-D-apiofuranosyltransferase | Apigenin 7-O-beta-D-glucoside + UDP-apiose <-> Apigenin 7-O-[beta-D-apiosyl-(1->2)-beta-D-glucoside] + proton + UDP | cytosol | - | HMPREF9478_RS02265 | -
ARABASE3e: arabinotriose arabinosidase | Arabinotriose + 2 Water -> 3 L-arabinose | extracellular space | 3.2.1.55 | (WP_005472659.1 or WP_005470179.1 or WP_005470178.1) or HMPREF9478_RS02155 | -
DGNTH: Digalacturonate hydrolase | Digalacturonate + Water <-> 2 D-Galacturonate | cytosol | - | WP_005470263.1 or HMPREF9478_RS02540 | -
INULINASE: Inulin degradation by beta-2->1-fructanase | 29 Water + Chicory inulin -> 29 D-Fructose + D-glucose | cytosol | - | - | -
KESTOASEe: Beta-2-1 fructan degradation, extracellular | 2 Water + Kestose (2 fru, 1 glc inulin-type fructo-oligosaccharide) -> 2 D-Fructose + D-glucose | extracellular space | 3.2.1.65 | - | -
KESTOPTASEe: Beta-2-1 fructan degradation, extracellular | 4 Water + Kestopentaose (4 fru, 1 glc inulin-type fructo-oligosaccharide) -> 4 D-Fructose + D-glucose | extracellular space | 3.2.1.65 | - | -
KESTOTTRASEe: Beta-2-1 fructan degradation, extracellular | 3 Water + Kestotetraose (3 fru, 1 glc inulin-type fructo-oligosaccharide) -> 3 D-Fructose + D-glucose | extracellular space | 3.2.1.65 | - | -
STYSGH: a-galactosidase (stachyose) | Water + Stachyose <-> D-Galactose + Raffinose | cytosol | 3.2.1.22 | HMPREF9478_RS04765 or HMPREF9478_RS00460 or WP_005470911.1 or HMPREF9478_RS04470 or WP_005470848.1 | -
RAFGH: Raffinose galactohydrolase | Water + Raffinose -> D-Galactose + Sucrose | cytosol | 3.2.1.22 | HMPREF9478_RS04765 or HMPREF9478_RS00460 or WP_005470848.1 or WP_005470911.1 or HMPREF9478_RS04470 | -
SUCR: sucrose hydrolyzing enzyme | Water + Sucrose -> D-Fructose + D-glucose | cytosol | 3.2.1.26 | (WP_003128619.1 or WP_005470872.1 or WP_005471621.1 or HMPREF9478_RS12160 or HMPREF9478_RS07120 or HMPREF9478_RS04550) or (HMPREF9478_RS01935 or HMPREF9478_RS12180 or HMPREF9478_RS12200 or WP_005470131.1 or WP_003128606.1) | -
RAFH: raffinose hydrolyzing enzyme | Water + Raffinose -> D-Fructose + Melibiose | cytosol | 3.2.1.26 | HMPREF9478_RS04310 | -
GALS3: a-galactosidase (melibiose) | Water + Melibiose -> D-Galactose + D-glucose | cytosol | 3.2.1.22 | WP_005470848.1 or WP_005470911.1 or HMPREF9478_RS04470 or HMPREF9478_RS00460 or HMPREF9478_RS04765 | -
VCNH: Vicianin hydrolase | Benzaldehyde cyanohydrin + Vicianose <-> Water + (R)-Vicianin | cytosol | - | HMPREF9478_RS10905 | -